A KEGG organism pathway
Organism: Mycobacterium saskatchewanense (Prokaryotes > Bacteria > Actinomycetota > Mycobacterium)
Genes are placed on KEGG's reference pathway by orthology. The organism may not use every step.

Reactions
* Obtusifoliol => 4alpha-Methyl-5alpha-ergosta-8,14,24(28)-trien-3beta-ol. Obtusifoliol + 3 [Reduced NADPH---hemoprotein reductase] + 3 Oxygen <=> 4alpha-Methyl-5alpha-ergosta-8,14,24(28)-trien-3beta-ol + Formate + 3 [Oxidized NADPH---hemoprotein reductase] + 4 H2O (R05731, EC 1.14.14.154). Catalysed by sterol 14alpha-demethylase: MSAS_51760, MSAS_27680.
* Lanosterol => 4,4-Dimethyl-5alpha-cholesta-8,14,24-trien-3beta-ol. Lanosterol + 3 [Reduced NADPH---hemoprotein reductase] + 3 Oxygen <=> 4,4-Dimethyl-5alpha-cholesta-8,14,24-trien-3beta-ol + Formate + 3 [Oxidized NADPH---hemoprotein reductase] + 4 H2O (R05640, EC 1.14.14.154). Catalysed by sterol 14alpha-demethylase: MSAS_51760, MSAS_27680.
* Lanosterol => 4,4-Dimethyl-5alpha-cholesta-8,14,24-trien-3beta-ol. Lanosterol + 6 Reduced ferredoxin + 6 H+ + 3 Oxygen <=> 4,4-Dimethyl-5alpha-cholesta-8,14,24-trien-3beta-ol + Formate + 6 Oxidized ferredoxin + 4 H2O (R12323, EC 1.14.15.36). Catalysed by sterol 14alpha-demethylase: MSAS_51760, MSAS_27680.

Name of this pathway: Steroid biosynthesis - Mycobacterium saskatchewanense
KEGG pathway msak00100
Class: Metabolism > Lipid metabolism
